Pyridoxal 5'-phosphate salvage in Sphingomonas glacialis

Class: Cofactor metabolism. Proteins placed by automatic annotation (unreviewed entries).

Sub-pathway: pyridoxal 5'-phosphate from pyridoxine 5'-phosphate
Step 1 of 1: pyridoxal 5'-phosphate synthase (EC 1.4.3.5). Genes: pdxH (EAH76_19685, A0A502FHX8)
  pyridoxine 5'-phosphate + O2 = pyridoxal 5'-phosphate + H2O2 [RHEA:15149]
  pyridoxamine 5'-phosphate + O2 + H2O = pyridoxal 5'-phosphate + H2O2 + NH4(+) [RHEA:15817]
